Regulon: Lj0g3v0140659 targets
Species: Lotus japonicus
Database: PlantRegMap
Method: promoter scan with the factor's binding motif, no further support

Genes with the motif in their promoter (765):
Lj5g3v1999250, Lj3g3v3006340, Lj0g3v0132769, Lj0g3v0141669, Lj4g3v1719690, Lj0g3v0188909, Lj6g3v1416970, Lj0g3v0112959, Lj5g3v1497840, Lj3g3v2389780, Lj3g3v1309430, Lj0g3v0225209, Lj1g3v4647640, Lj0g3v0126449, Lj0g3v0130679, Lj4g3v2120610, Lj4g3v1327700, Lj2g3v0077820, Lj1g3v5062670, Lj4g3v1329800, Lj5g3v1117240, Lj0g3v0258799, Lj1g3v5061080, Lj5g3v2297920, Lj0g3v0126429,
Lj0g3v0013539, Lj4g3v1327740, Lj0g3v0187159, Lj0g3v0191229, Lj2g3v3109780, Lj1g3v0141300, Lj2g3v3059710, Lj0g3v0081819, Lj3g3v0730280, Lj5g3v1015440, Lj0g3v0093399, Lj6g3v0647500, Lj0g3v0214369, Lj0g3v0256069, Lj3g3v0927090, Lj2g3v0813090, Lj5g3v1698970, Lj3g3v3338600, Lj1g3v2523750, Lj2g3v0308670, Lj0g3v0140049, Lj3g3v1145920, Lj0g3v0274359, Lj1g3v4763760, Lj4g3v2400630,
Lj2g3v1294210, Lj3g3v3236730, Lj0g3v0243159, Lj0g3v0279899, Lj0g3v0118299, Lj2g3v1979620, Lj1g3v0579480, Lj0g3v0088439, Lj3g3v2043290, Lj0g3v0150849, Lj2g3v2400280, Lj1g3v1182040, Lj2g3v1351560, Lj1g3v3904510, Lj0g3v0064979, Lj5g3v0310320, Lj1g3v2264930, Lj0g3v0118079, Lj0g3v0276749, Lj0g3v0234419, Lj1g3v0487830, Lj5g3v0962940, Lj0g3v0195319, Lj1g3v3329730, Lj1g3v2627460,
Lj0g3v0157409, Lj0g3v0174819, Lj5g3v0659340, Lj3g3v3086000, Lj1g3v4435440, Lj0g3v0286209, Lj1g3v3063860, Lj0g3v0012109, Lj4g3v1327720, Lj0g3v0284489, Lj1g3v2612690, Lj3g3v2995780, Lj4g3v2377330, Lj0g3v0280529, Lj1g3v4069200, Lj2g3v1378830, Lj0g3v0235429, Lj0g3v0149959, Lj0g3v0190409, Lj0g3v0080429, Lj0g3v0262689, Lj4g3v2265180, Lj3g3v0323220, Lj0g3v0089109, Lj0g3v0127489,
Lj0g3v0265389, Lj4g3v2139520, Lj0g3v0170449, Lj4g3v1107540, Lj3g3v1631860, Lj0g3v0191419, Lj4g3v3099330, Lj1g3v2713920, Lj5g3v1207980, Lj0g3v0273939, Lj6g3v1918300, Lj2g3v3106100, Lj3g3v2736210, Lj6g3v2272060, Lj0g3v0268999, Lj1g3v2162780, Lj0g3v0042489, Lj3g3v2723650, Lj5g3v0112040, Lj0g3v0184939, Lj0g3v0005899, Lj6g3v1481390, Lj4g3v2400570, Lj2g3v3188420, Lj1g3v2404350,
Lj0g3v0084369, Lj1g3v2822770, Lj3g3v0461270, Lj0g3v0119189, Lj0g3v0095979, Lj0g3v0150429, Lj0g3v0194609, Lj0g3v0066009, Lj6g3v2030850, Lj0g3v0023789, Lj0g3v0238519, Lj5g3v1696800, Lj6g3v0920140, Lj4g3v1635260, Lj5g3v2288720, Lj0g3v0192039, Lj3g3v0948390, Lj0g3v0222439, Lj1g3v4790770, Lj6g3v1018320, Lj0g3v0086849, Lj0g3v0111939, Lj0g3v0072649, Lj4g3v1062220, Lj1g3v0652040,
Lj1g3v3754820, Lj0g3v0076829, Lj2g3v1644310, Lj6g3v0046650, Lj0g3v0134049, Lj2g3v0894350, Lj4g3v0772170, Lj5g3v1203330, Lj5g3v1697720, Lj4g3v0109530, Lj1g3v0693980, Lj1g3v3329190, Lj2g3v2996200, Lj1g3v0604950, Lj3g3v1309440, Lj1g3v4083160, Lj6g3v0802160, Lj6g3v0497370, Lj6g3v2206920, Lj0g3v0009999, Lj0g3v0238509, Lj2g3v2376970, Lj1g3v2268450, Lj0g3v0188389, Lj2g3v0795750,
Lj4g3v2717190, Lj3g3v2807890, Lj3g3v0730430, Lj3g3v0807580, Lj0g3v0036339, Lj0g3v0173419, Lj3g3v1788900, Lj0g3v0088489, Lj0g3v0062889, Lj4g3v0450840, Lj0g3v0024139, Lj0g3v0113049, Lj4g3v1273540, Lj2g3v1034490, Lj0g3v0188239, Lj6g3v1559320, Lj0g3v0129309, Lj6g3v2006330, Lj0g3v0087769, Lj0g3v0186529, Lj4g3v1883050, Lj0g3v0160459, Lj4g3v0484090, Lj3g3v2054370, Lj2g3v3315610,
Lj0g3v0227689, Lj5g3v1050260, Lj5g3v2169520, Lj3g3v0964330, Lj0g3v0136039, Lj0g3v0074969, Lj0g3v0132539, Lj5g3v0780740, Lj0g3v0100099, Lj3g3v3337990, Lj4g3v0189870, Lj0g3v0155529, Lj0g3v0209459, Lj5g3v1699140, Lj0g3v0064259, Lj2g3v0981480, Lj1g3v1842260, Lj0g3v0072699, Lj1g3v0395700, Lj0g3v0058919, Lj5g3v1131990, Lj0g3v0135889, Lj3g3v2315410, Lj4g3v1399960, Lj1g3v4578720,
Lj0g3v0264119, Lj1g3v2337900, Lj0g3v0075049, Lj0g3v0133829, Lj5g3v0067750, Lj2g3v1984610, Lj0g3v0091309, Lj2g3v1981890, Lj4g3v2604470, Lj1g3v4515540, Lj4g3v1108060, Lj0g3v0067739, Lj0g3v0055279, Lj0g3v0279839, Lj1g3v0270180, Lj4g3v2151390, Lj1g3v3975230, Lj1g3v0715500, Lj2g3v2017320, Lj3g3v1666060, Lj1g3v1289030, Lj4g3v2378370, Lj1g3v1113880, Lj0g3v0011739, Lj1g3v3646490,
Lj1g3v5038190, Lj3g3v0964320, Lj3g3v0797370, Lj1g3v3384630, Lj0g3v0250979, Lj0g3v0246469, Lj3g3v3513540, Lj0g3v0071439, Lj1g3v0605050, Lj1g3v3740600, Lj4g3v2523910, Lj4g3v1108120, Lj4g3v0109520, Lj3g3v2982860, Lj6g3v0647490, Lj0g3v0207939, Lj0g3v0013279, Lj1g3v0987660, Lj3g3v2901830, Lj6g3v1052400, Lj5g3v0002160, Lj1g3v4483380, Lj0g3v0274349, Lj1g3v3221290, Lj3g3v1296980,
Lj0g3v0283689, Lj2g3v1022980, Lj0g3v0083539, Lj3g3v2768210, Lj0g3v0135919, Lj0g3v0274179, Lj5g3v0310260, Lj5g3v1627950, Lj0g3v0157389, Lj0g3v0251979, Lj0g3v0092909, Lj0g3v0174859, Lj0g3v0157079, Lj0g3v0197369, Lj5g3v0409280, Lj6g3v1462910, Lj2g3v2855970, Lj2g3v0319270, Lj4g3v2916490, Lj4g3v2179170, Lj0g3v0097999, Lj1g3v4317580, Lj6g3v1966960, Lj4g3v1946660, Lj1g3v0052300,
Lj6g3v1618340, Lj0g3v0246449, Lj1g3v1787900, Lj0g3v0006659, Lj2g3v1200030, Lj6g3v1318590, Lj1g3v4408620, Lj0g3v0075039, Lj3g3v2576240, Lj0g3v0007439, Lj0g3v0224459, Lj1g3v3329090, Lj0g3v0062429, Lj3g3v2693150, Lj0g3v0082479, Lj2g3v1022620, Lj3g3v1074970, Lj0g3v0255779, Lj0g3v0091739, Lj3g3v2888270, Lj0g3v0188889, Lj0g3v0229849, Lj1g3v4794020, Lj2g3v2413500, Lj4g3v0450910,
Lj3g3v2185860, Lj0g3v0196529, Lj0g3v0179509, Lj1g3v2300690, Lj2g3v0304350, Lj2g3v1573020, Lj0g3v0013149, Lj1g3v3023860, Lj6g3v0410470, Lj0g3v0262819, Lj4g3v0484690, Lj0g3v0004579, Lj4g3v0643900, Lj1g3v3557140, Lj1g3v3441440, Lj6g3v1417030, Lj2g3v1277430, Lj0g3v0255819, Lj1g3v4718520, Lj0g3v0208509, Lj0g3v0265729, Lj4g3v0878860, Lj3g3v2735170, Lj0g3v0160629, Lj1g3v2155480,
Lj3g3v2722590, Lj1g3v3329720, Lj2g3v1277860, Lj4g3v2139510, Lj0g3v0189199, Lj0g3v0148629, Lj5g3v2182480, Lj0g3v0006809, Lj0g3v0194499, Lj0g3v0063219, Lj1g3v4483790, Lj4g3v1388970, Lj2g3v3007540, Lj2g3v2256310, Lj5g3v0889460, Lj3g3v1527970, Lj5g3v1699370, Lj4g3v2526060, Lj4g3v2801600, Lj4g3v2604360, Lj1g3v2580660, Lj0g3v0136009, Lj1g3v1820890, Lj5g3v0586520, Lj1g3v3329100,
Lj4g3v2020590, Lj0g3v0247609, Lj0g3v0213769, Lj6g3v2041940, Lj4g3v0334730, Lj0g3v0019199, Lj3g3v0290020, Lj0g3v0278439, Lj5g3v1062490, Lj5g3v0962310, Lj3g3v3312800, Lj6g3v1915680, Lj4g3v2093850, Lj3g3v0964340, Lj0g3v0033529, Lj2g3v0704810, Lj4g3v0654270, Lj3g3v2213640, Lj1g3v0765580, Lj6g3v1873610, Lj3g3v2693190, Lj5g3v0736800, Lj2g3v0813070, Lj6g3v1051220, Lj2g3v2794490,
Lj2g3v0660310, Lj3g3v3033200, Lj2g3v2125820, Lj0g3v0185379, Lj3g3v3513700, Lj1g3v0912010, Lj0g3v0062329, Lj4g3v3093900, Lj5g3v0085200, Lj3g3v1061160, Lj6g3v1049030, Lj5g3v0780760, Lj6g3v1382240, Lj1g3v3381380, Lj0g3v0092379, Lj1g3v4226780, Lj2g3v0836910, Lj0g3v0137119, Lj0g3v0014579, Lj5g3v0404760, Lj2g3v0227060, Lj5g3v0941710, Lj3g3v0499510, Lj2g3v2001850, Lj0g3v0152219,
Lj2g3v0156870, Lj6g3v1316270, Lj0g3v0188049, Lj2g3v1979630, Lj0g3v0237759, Lj2g3v1984600, Lj0g3v0157819, Lj0g3v0156629, Lj1g3v1513750, Lj1g3v4549030, Lj2g3v1849230, Lj1g3v1091180, Lj1g3v2611670, Lj5g3v0780700, Lj1g3v2627470, Lj0g3v0249809, Lj6g3v1919370, Lj0g3v0205119, Lj5g3v0309020, Lj3g3v2283440, Lj3g3v3312800.3, Lj0g3v0142079, Lj0g3v0116079, Lj0g3v0143589, Lj2g3v2171700,
Lj4g3v2179160, Lj0g3v0170459, Lj3g3v0461560, Lj2g3v3339180, Lj1g3v4691630, Lj1g3v4862830, Lj6g3v2257830, Lj1g3v1731270, Lj1g3v2980330, Lj3g3v0139640, Lj1g3v2110480, Lj1g3v1079350, Lj3g3v2723800, Lj2g3v1376560, Lj4g3v0340830, Lj1g3v3441450, Lj2g3v1437340, Lj1g3v4069340, Lj0g3v0173729, Lj1g3v3903050, Lj0g3v0246639, Lj0g3v0288799, Lj3g3v2693170, Lj5g3v1426450, Lj1g3v3975670,
Lj4g3v0818970, Lj0g3v0207359, Lj4g3v0877780, Lj1g3v3906700, Lj0g3v0210149, Lj2g3v2827780, Lj0g3v0043909, Lj0g3v0170429, Lj6g3v1104940, Lj6g3v2218080, Lj1g3v3021200, Lj6g3v0773880, Lj4g3v2819990, Lj2g3v0636680, Lj5g3v1415220, Lj2g3v0632470, Lj3g3v2723790, Lj2g3v2691300, Lj5g3v0109850, Lj5g3v0615960, Lj5g3v1551050, Lj0g3v0086499, Lj0g3v0217059, Lj0g3v0120889, Lj5g3v1532240,
Lj3g3v2873660, Lj4g3v2370450, Lj4g3v0745900, Lj5g3v1004220, Lj4g3v2826830, Lj0g3v0191209, Lj1g3v3183500, Lj1g3v0884390, Lj1g3v1441390, Lj5g3v0780650, Lj4g3v1273530, Lj2g3v2003100, Lj0g3v0192429, Lj4g3v1635340, Lj0g3v0185589, Lj2g3v1022840, Lj4g3v2267350, Lj0g3v0071889, Lj0g3v0123289, Lj5g3v0308790, Lj5g3v0085190, Lj4g3v2267340, Lj2g3v0520130, Lj0g3v0278829, Lj0g3v0146189,
Lj0g3v0140809, Lj4g3v0336260, Lj0g3v0064289, Lj4g3v2400690, Lj5g3v2193900, Lj0g3v0284659, Lj0g3v0112749, Lj0g3v0070979, Lj0g3v0274579, Lj0g3v0034919, Lj3g3v2575660, Lj0g3v0035419, Lj4g3v0573980, Lj0g3v0012939, Lj3g3v2316710, Lj3g3v2575670, Lj2g3v0189310, Lj1g3v4047240, Lj0g3v0228229, Lj0g3v0258209, Lj3g3v0370400, Lj6g3v1187560, Lj0g3v0219439, Lj0g3v0226489, Lj4g3v1329540,
Lj6g3v1916150, Lj3g3v1980110, Lj0g3v0049449, Lj4g3v2179150, Lj6g3v0527240, Lj1g3v0415670, Lj4g3v0473670, Lj5g3v2045870, Lj0g3v0273929, Lj0g3v0171819, Lj0g3v0114789, Lj0g3v0219829, Lj2g3v1022800, Lj0g3v0204619, Lj3g3v1295710, Lj4g3v0189860, Lj5g3v2098390, Lj4g3v1635270, Lj4g3v0412840, Lj0g3v0151359, Lj1g3v0605070, Lj6g3v0144910, Lj1g3v4808780, Lj4g3v1614660, Lj1g3v5062780.5,
Lj2g3v1586470, Lj6g3v1176160, Lj0g3v0008709, Lj4g3v0109370, Lj4g3v1290580, Lj3g3v3281640, Lj0g3v0007459, Lj1g3v2659240, Lj5g3v1793440, Lj0g3v0274239, Lj3g3v2027450, Lj0g3v0194599, Lj6g3v0585610, Lj0g3v0115869, Lj0g3v0276099, Lj5g3v0279270, Lj1g3v3257740, Lj0g3v0003139, Lj0g3v0040799, Lj1g3v1559010, Lj0g3v0149189, Lj4g3v2570500, Lj0g3v0152229, Lj0g3v0092689, Lj0g3v0250479,
Lj0g3v0201169, Lj6g3v2192350, Lj4g3v3002480, Lj3g3v3639880, Lj1g3v1821050, Lj0g3v0197129, Lj0g3v0157399, Lj0g3v0274929, Lj6g3v1078180, Lj0g3v0174809, Lj1g3v4998390, Lj2g3v0776970, Lj5g3v0609940, Lj2g3v3292410, Lj1g3v3961400, Lj1g3v3643310, Lj0g3v0223749, Lj0g3v0084479, Lj6g3v0434050, Lj6g3v1226280, Lj0g3v0017579, Lj3g3v1038840, Lj6g3v1318600, Lj1g3v1091310, Lj4g3v0987840,
Lj5g3v0081970, Lj1g3v0463500, Lj1g3v4808840, Lj0g3v0181119, Lj3g3v1981210, Lj3g3v2769430, Lj0g3v0176939, Lj1g3v0130020, Lj2g3v2522110, Lj3g3v2982880, Lj2g3v3188430, Lj0g3v0229459, Ljmitog3v0000760, Lj5g3v1415350, Lj0g3v0207479, Lj0g3v0167759, Lj2g3v1069220, Lj0g3v0154799, Lj0g3v0234829, Lj0g3v0008859, Lj0g3v0156909, Lj3g3v1788970, Lj5g3v0780770, Lj0g3v0137949, Lj5g3v0280390,
Lj1g3v0514150, Lj3g3v2520120, Lj1g3v3975490, Lj6g3v2030860, Lj0g3v0014979, Lj3g3v0309020, Lj0g3v0138499, Lj0g3v0095969, Lj3g3v0428340, Lj0g3v0054259, Lj5g3v0841320, Lj3g3v3376220, Lj3g3v1132460, Lj3g3v0807770, Lj5g3v1938420, Lj2g3v2771150, Lj0g3v0282229, Lj4g3v1389020, Lj4g3v2858450, Lj0g3v0055109, Lj0g3v0007469, Lj3g3v0305840, Lj4g3v1561670, Lj1g3v4578480, Lj0g3v0261639,
Lj0g3v0223869, Lj0g3v0282239, Lj4g3v2172940, Lj0g3v0257389, Lj5g3v2258470, Lj4g3v1107840, Lj0g3v0077839, Lj5g3v0109810, Lj3g3v1438160, Lj0g3v0128679, Lj6g3v1226290, Lj0g3v0050389, Lj1g3v3221280, Lj3g3v3336100, Lj2g3v2411340, Lj1g3v4820020, Lj1g3v2908510, Lj0g3v0136489, Lj3g3v0044290, Lj0g3v0257299, Lj3g3v1132470, Lj6g3v1089000, Lj5g3v0844480, Lj3g3v0461260, Lj3g3v0000030,
Lj0g3v0111319, Lj2g3v1022830, Lj0g3v0254509, Lj5g3v0609930, Lj2g3v1988800, Lj0g3v0126399, Lj0g3v0040839, Lj1g3v3918020, Lj5g3v2169400, Lj1g3v5062780.4, Lj2g3v1349200, Lj0g3v0196099, Lj0g3v0107979, Lj0g3v0226119, Lj0g3v0086229, Lj0g3v0060589, Lj0g3v0045779, Lj0g3v0126389, Lj1g3v0095320, Lj4g3v2313600, Lj6g3v1371860, Lj6g3v1077540, Lj0g3v0243589, Lj0g3v0246739, Lj0g3v0132149,
Lj3g3v1341620, Lj0g3v0176539, Lj4g3v0937800, Lj0g3v0244399, Lj1g3v2633970, Lj0g3v0131429, Lj0g3v0130429, Lj6g3v1873620, Lj3g3v2316720, Lj3g3v0950720, Lj2g3v2001860, Lj0g3v0045329, Lj0g3v0000419, Lj0g3v0133439, Lj5g3v0643850, Lj1g3v4408650, Lj2g3v1168910, Lj0g3v0284299, Lj2g3v0440400, Lj6g3v0028710, Lj3g3v0423730, Lj6g3v1930400, Lj0g3v0123779, Lj0g3v0165189, Lj0g3v0175459,
Lj3g3v2667560, Lj0g3v0121209, Lj0g3v0140799, Lj4g3v2081470, Lj0g3v0192799, Lj6g3v1629760, Lj0g3v0237969, Lj5g3v1697730, Lj0g3v0249799, Lj0g3v0151349, Lj1g3v2809260, Lj4g3v0386220, Lj3g3v0755500, Lj2g3v3318870, Lj4g3v1223740
